FAD biosynthesis in Loxia curvirostra

Class: Cofactor biosynthesis. Proteins placed by automatic annotation (unreviewed entries).

Sub-pathway: FAD from FMN
Step 1 of 1: FAD synthase (EC 2.7.7.2). Genes: Flad1 (LOXCUR_R13734, A0A7K7IRC7)
  FMN + ATP + H(+) = FAD + diphosphate [RHEA:17237]
